Phosphatidylglycerol biosynthesis in Mucor plumbeus

Class: Phospholipid metabolism. Proteins placed by automatic annotation (unreviewed entries).

Sub-pathway: phosphatidylglycerol from CDP-diacylglycerol
Step 1 of 2: CDP-diacylglycerol--glycerol-3-phosphate 1-phosphatidyltransferase (EC 2.7.8.5). Genes: INT46_004099 (A0A8H7UTF9)
  a CDP-1,2-diacyl-sn-glycerol + sn-glycerol 3-phosphate = a 1,2-diacyl-sn-glycero-3-phospho-(1'-sn-glycero-3'-phosphate) + CMP + H(+) [RHEA:12593]
